Pyrimidine salvage in Candidatus Methanoliparum sp. LAM-1

Genome GCF_020885915.1 (Euryarchaeota); 1 of 11 orthologous groups present.

- SsnA, Cytosine deaminase (COG0402; EC 3.5.4.1): LPC15_RS04390 (WP_229234168.1, 358 aa)
Not found in this genome: Cdd (COG0295), Upp (COG0035), PyrR (COG2065), Udk (COG0572), DeoA (COG0213), NrdB (COG0208), NrdA (COG0209), Tdk (COG1435), Udp (COG2820), URH1 (COG1957)
